L-threonine biosynthesis in Niallia endozanthoxylica

Class: Amino-acid biosynthesis. Proteins placed by automatic annotation (unreviewed entries).

Sub-pathway: L-threonine from L-aspartate
Step 1 of 5: aspartate kinase (EC 2.7.2.4). Genes: F4V44_13865 (A0A5J5HNY5), dapG (F4V44_08030, A0A5J5HXG1), F4V44_02030 (A0A5J5I6I6)
  L-aspartate + ATP = 4-phospho-L-aspartate + ADP [RHEA:23776]
Step 2 of 5: aspartate-semialdehyde dehydrogenase (EC 1.2.1.11). Genes: asd (F4V44_08035, A0A5J5HTY2)
  L-aspartate 4-semialdehyde + phosphate + NADP(+) = 4-phospho-L-aspartate + NADPH + H(+) [RHEA:24284]
Step 3 of 5: homoserine dehydrogenase (EC 1.1.1.3). Genes: F4V44_18865 (A0A5J5HKA3)
  L-homoserine + NADP(+) = L-aspartate 4-semialdehyde + NADPH + H(+) [RHEA:15761]
Step 4 of 5: homoserine kinase (EC 2.7.1.39). Genes: thrB (F4V44_18860, A0A5J5HJQ3)
  L-homoserine + ATP = O-phospho-L-homoserine + ADP + H(+) [RHEA:13985]
Step 5 of 5: threonine synthase (EC 4.2.3.1). Genes: F4V44_06955 (A0A5J5HW38)
  O-phospho-L-homoserine + H2O = L-threonine + phosphate [RHEA:10840]
